Organism: Eucalyptus grandis
Source: MapMan bin assignment (PLAZA 5.0)

Genes assigned to this bin (3):
- Eucgr.G03218
- LOC104417606 (sigma factor binding protein 1, chloroplastic)
- LOC104444112 (uncharacterized LOC104444112)

MapMan bin: External stimuli response > pathogen > defense mechanisms > WRKY33-dependent plant immunity > WRKY33-activating protein (SIB)
Identifier: 26.9.3.3.2
Parent bin: External stimuli response > pathogen > defense mechanisms > WRKY33-dependent plant immunity
